EMBL GEMs Arsenicibacter rosenii SM 1: Pentose phosphate pathway
Organism: Arsenicibacter rosenii SM 1
13 reactions and 18 genes.
The model file names no subsystems; reactions are grouped by the subsystem or pathway that their identifiers have in BiGG, VMH, KEGG or MetaCyc, so a group may be only a fragment of its pathway.

reaction | equation | compartment | EC | gene rule | PMID
G6PDH2r: Glucose 6-phosphate dehydrogenase | D-Glucose 6-phosphate + NADP+ <=> 6-phospho-D-glucono-1,5-lactone + H+ + NADPH | cytosol | 1.1.1.49 | WP_071503072.1 | -
PGL: 6-phosphogluconolactonase | 6-phospho-D-glucono-1,5-lactone + H2O => 6-Phospho-D-gluconate + H+ | cytosol | 3.1.1.31 | WP_071503071.1 or WP_083421828.1 or WP_083422255.1 | -
EDD: 6-phosphogluconate dehydratase | 6-Phospho-D-gluconate => 2-Dehydro-3-deoxy-D-gluconate 6-phosphate + H2O | cytosol | 4.2.1.12 | WP_071501636.1 | -
EDA: 2-dehydro-3-deoxy-phosphogluconate aldolase | 2-Dehydro-3-deoxy-D-gluconate 6-phosphate => Glyceraldehyde 3-phosphate + Pyruvate | cytosol | 4.1.2.55 | WP_071504758.1 | -
TALA: Transaldolase | Glyceraldehyde 3-phosphate + Sedoheptulose 7-phosphate <=> D-Erythrose 4-phosphate + D-Fructose 6-phosphate | cytosol | 2.2.1.2 | WP_071501313.1 | -
FBA3: Sedoheptulose 1,7-bisphosphate D-glyceraldehyde-3-phosphate-lyase | Sedoheptulose 1,7-bisphosphate <=> Dihydroxyacetone phosphate + D-Erythrose 4-phosphate | cytosol | 4.1.2.13 | WP_071504085.1 | -
TKT2: Transketolase | D-Erythrose 4-phosphate + D-Xylulose 5-phosphate <=> D-Fructose 6-phosphate + Glyceraldehyde 3-phosphate | cytosol | 2.2.1.1 | WP_071501063.1 or (WP_071501617.1 and WP_071501620.1) or (WP_071504027.1 and WP_071506811.1) | -
TKT1: Transketolase | Alpha-D-Ribose 5-phosphate + D-Xylulose 5-phosphate <=> Glyceraldehyde 3-phosphate + Sedoheptulose 7-phosphate | cytosol | 2.2.1.1 | WP_071501063.1 or (WP_071501617.1 and WP_071501620.1) or (WP_071504027.1 and WP_071506811.1) | -
PFK_3: Phosphofructokinase (s7p) | ATP + Sedoheptulose 7-phosphate => ADP + H+ + Sedoheptulose 1,7-bisphosphate | cytosol | 2.7.1.11 | WP_071504513.1 | -
GND: Phosphogluconate dehydrogenase | 6-Phospho-D-gluconate + NADP+ => CO2 + NADPH + D-Ribulose 5-phosphate | cytosol | 1.1.1.44 | WP_071504296.1 | -
RPE: Ribulose 5-phosphate 3-epimerase | D-Ribulose 5-phosphate <=> D-Xylulose 5-phosphate | cytosol | 5.1.3.1 | WP_071503137.1 | -
RPI: Ribose-5-phosphate isomerase | Alpha-D-Ribose 5-phosphate <=> D-Ribulose 5-phosphate | cytosol | 5.3.1.6 | WP_071503073.1 or WP_071503645.1 | -
G6PI: Glucose 6 phosphate isomerase | D-Glucose 6-phosphate <=> Beta D glucose 6 phosphate | cytosol | 5.3.1.9 | - | -